Transport, Inner Membrane in Coprobacter secundus 177
Subsystem of EMBL GEMs Coprobacter secundus 177, a genome-scale metabolic model of Coprobacter secundus 177. It holds 95 reactions and 21 genes.
The model file names no subsystems; reactions are grouped by the subsystem or pathway that their identifiers have in BiGG, VMH, KEGG or MetaCyc, so a group may be only a fragment of its pathway.

- 1,2-Diacyl-sn-glycerol (didodecanoyl, n-C12:0) [periplasm] → 1,2-Diacyl-sn-glycerol (didodecanoyl, n-C12:0) [cytosol]. 1,2 diacylglycerol transport via flipping (periplasm to cytoplasm, n-C12:0), no gene assigned.
- 1,2-Diacyl-sn-glycerol (ditetradecanoyl, n-C14:0) [periplasm] → 1,2-Diacyl-sn-glycerol (ditetradecanoyl, n-C14:0) [cytosol]. 1,2 diacylglycerol transport via flipping (periplasm to cytoplasm, n-C14:0), no gene assigned.
- 1,2-Diacyl-sn-glycerol (dihexadecanoyl, n-C16:0) [periplasm] → 1,2-Diacyl-sn-glycerol (dihexadecanoyl, n-C16:0) [cytosol]. 1,2 diacylglycerol transport via flipping (periplasm to cytoplasm, n-C16:0), no gene assigned.
- 1,2-Diacyl-sn-glycerol (dihexadec-9-enoyl, n-C16:1) [periplasm] → 1,2-Diacyl-sn-glycerol (dihexadec-9-enoyl, n-C16:1) [cytosol]. 1,2 diacylglycerol transport via flipping (periplasm to cytoplasm, n-C16:1), no gene assigned.
- 1,2-Diacyl-sn-glycerol (dioctadecanoyl, n-C18:0) [periplasm] → 1,2-Diacyl-sn-glycerol (dioctadecanoyl, n-C18:0) [cytosol]. 1,2 diacylglycerol transport via flipping (periplasm to cytoplasm, n-C18:0), no gene assigned.
- 1,2-Diacyl-sn-glycerol (dioctadec-11-enoyl, n-C18:1) [periplasm] → 1,2-Diacyl-sn-glycerol (dioctadec-11-enoyl, n-C18:1) [cytosol]. 1,2 diacylglycerol transport via flipping (periplasm to cytoplasm, n-C18:1), no gene assigned.
- 2-Acyl-sn-glycero-3-phosphoethanolamine (n-C12:0) [periplasm] → 2-Acyl-sn-glycero-3-phosphoethanolamine (n-C12:0) [cytosol]. 2-Acyl-sn-glycero-3-phosphoethanolamine (n-C12:0) transporter via facilitated diffusion (periplasm), no gene assigned.
- 2-Acyl-sn-glycero-3-phosphoethanolamine (n-C14:0) [periplasm] → 2-Acyl-sn-glycero-3-phosphoethanolamine (n-C14:0) [cytosol]. 2-Acyl-sn-glycero-3-phosphoethanolamine (n-C14:0) transporter via facilitated diffusion (periplasm), no gene assigned.
- 2-Acyl-sn-glycero-3-phosphoethanolamine (n-C14:1) [periplasm] → 2-Acyl-sn-glycero-3-phosphoethanolamine (n-C14:1) [cytosol]. 2-Acyl-sn-glycero-3-phosphoethanolamine (n-C14:1) transporter via facilitated diffusion (periplasm), no gene assigned.
- 2-Acyl-sn-glycero-3-phosphoglycerol (n-C12:0) [periplasm] → 2-Acyl-sn-glycero-3-phosphoglycerol (n-C12:0) [cytosol]. 2-Acyl-sn-glycero-3-phosphoglycerol (n-C12:0) transporter via facilitated diffusion (periplasm), no gene assigned.
- 2-Acyl-sn-glycero-3-phosphoglycerol (n-C14:0) [periplasm] → 2-Acyl-sn-glycero-3-phosphoglycerol (n-C14:0) [cytosol]. 2-Acyl-sn-glycero-3-phosphoglycerol (n-C14:0) transporter via facilitated diffusion (periplasm), no gene assigned.
- 2-Acyl-sn-glycero-3-phosphoglycerol (n-C14:1) [periplasm] → 2-Acyl-sn-glycero-3-phosphoglycerol (n-C14:1) [cytosol]. 2-Acyl-sn-glycero-3-phosphoglycerol (n-C14:1) transporter via facilitated diffusion (periplasm), no gene assigned.
- 2-Acyl-sn-glycero-3-phosphoglycerol (n-C16:0) [periplasm] → 2-Acyl-sn-glycero-3-phosphoglycerol (n-C16:0) [cytosol]. 2-Acyl-sn-glycero-3-phosphoglycerol (n-C16:0) transporter via facilitated diffusion (periplasm), no gene assigned.
- 2-Acyl-sn-glycero-3-phosphoglycerol (n-C16:1) [periplasm] → 2-Acyl-sn-glycero-3-phosphoglycerol (n-C16:1) [cytosol]. 2-Acyl-sn-glycero-3-phosphoglycerol (n-C16:1) transporter via facilitated diffusion (periplasm), no gene assigned.
- 2-Acyl-sn-glycero-3-phosphoglycerol (n-C18:0) [periplasm] → 2-Acyl-sn-glycero-3-phosphoglycerol (n-C18:0) [cytosol]. 2-Acyl-sn-glycero-3-phosphoglycerol (n-C18:0) transporter via facilitated diffusion (periplasm), no gene assigned.
- 2-Acyl-sn-glycero-3-phosphoglycerol (n-C18:1) [periplasm] → 2-Acyl-sn-glycero-3-phosphoglycerol (n-C18:1) [cytosol]. 2-Acyl-sn-glycero-3-phosphoglycerol (n-C18:1) transporter via facilitated diffusion (periplasm), no gene assigned.
- H+ [periplasm] + 2-Dehydro-D-gluconate [periplasm] → H+ [cytosol] + 2-Dehydro-D-gluconate [cytosol]. 2DHGLCNkt tpp, no gene assigned.
- H+ [periplasm] + 4-Hydroxyphenylacetate [periplasm] → H+ [cytosol] + 4-Hydroxyphenylacetate [cytosol]. 4 hydroxyphenylacetate transport in via proton symport periplasm, encoded by WP_044224459.1.
- Adenine [periplasm] + H+ [periplasm] ⇌ Adenine [cytosol] + H+ [cytosol]. Adenine transport via proton symport (reversible) (periplasm), encoded by WP_021930301.1.
- Adenosine [periplasm] + H+ [periplasm] ⇌ Adenosine [cytosol] + H+ [cytosol]. Adenosine transport in via proton symport (periplasm), encoded by WP_044231100.1.
- L-Aspartate [periplasm] + 3 H+ [periplasm] → L-Aspartate [cytosol] + 3 H+ [cytosol]. L-asparate transport via proton symport (3 H) (periplasm), no gene assigned.
- CO2 [periplasm] ⇌ CO2 [cytosol]. CO2 transporter via diffusion (periplasm), spontaneous (no gene).
- Cytidine [periplasm] + H+ [periplasm] ⇌ Cytidine [cytosol] + H+ [cytosol]. Cytidine transport in via proton symport (periplasm), encoded by WP_044231100.1.
- Deoxyadenosine [periplasm] + H+ [periplasm] → Deoxyadenosine [cytosol] + H+ [cytosol]. Deoxyadenosine transport in via proton symport (periplasm), encoded by WP_044231100.1.
- D-Alanine [periplasm] + H+ [periplasm] → D-Alanine [cytosol] + H+ [cytosol]. D-alanine transport in via proton symport (periplasm), no gene assigned.
- Deoxycytidine [periplasm] + H+ [periplasm] → Deoxycytidine [cytosol] + H+ [cytosol]. Deoxycytidine transport in via proton symport (periplasm), encoded by WP_044231100.1.
- Deoxyguanosine [periplasm] + H+ [periplasm] → Deoxyguanosine [cytosol] + H+ [cytosol]. Deoxyguanosine transport in via proton symport (periplasm), encoded by WP_044231100.1.
- Deoxyinosine [periplasm] + H+ [periplasm] → Deoxyinosine [cytosol] + H+ [cytosol]. Deoxyinosine transport in via proton symport (periplasm), encoded by WP_044231100.1.
- Deoxyuridine [periplasm] + H+ [periplasm] → Deoxyuridine [cytosol] + H+ [cytosol]. Deoxyuridine transport in via proton symport (periplasm), encoded by WP_044231100.1.
- Ethanol [periplasm] ⇌ Ethanol [cytosol]. Ethanol reversible transport via diffusion (periplasm), spontaneous (no gene).
- ATP [cytosol] + CoA [cytosol] + H+ [periplasm] + 3-Methylbutanoic acid [periplasm] → AMP [cytosol] + H+ [cytosol] + Diphosphate [cytosol] + Isovaleryl-CoA [cytosol]. Fatty-acid--CoA ligase (isovalerate transport via vectoral Co-A coupling), no gene assigned.
- Enterochelin [cytosol] + H+ [periplasm] → H+ [cytosol] + Enterochelin [periplasm]. Enterochelin transport (secretion), no gene assigned.
- L-Fucose [periplasm] + H+ [periplasm] ⇌ L-Fucose [cytosol] + H+ [cytosol]. L-fucose transport via proton symport (periplasm), encoded by WP_044227738.1.
- D-Galacturonate [periplasm] + H+ [periplasm] ⇌ D-Galacturonate [cytosol] + H+ [cytosol]. D-galacturonate transport via proton symport, reversible (periplasm), encoded by WP_044226614.1 or WP_087880327.1.
- D-Glucose [periplasm] + H+ [periplasm] → D-Glucose [cytosol] + H+ [cytosol]. D-glucose transport in via proton symport (periplasm), no gene assigned.
- D-Glucuronate [periplasm] + H+ [periplasm] ⇌ D-Glucuronate [cytosol] + H+ [cytosol]. D-glucuronate transport via proton symport, reversible (periplasm), encoded by WP_044226614.1 or WP_087880327.1.
- L-Glutamate [periplasm] + H+ [periplasm] ⇌ L-Glutamate [cytosol] + H+ [cytosol]. L-glutamate transport via proton symport, reversible (periplasm), no gene assigned.
- Glycerol [cytosol] ⇌ Glycerol [periplasm]. Glycerol transport via channel (periplasm), spontaneous (no gene).
- Guanosine [periplasm] + H+ [periplasm] → Guanosine [cytosol] + H+ [cytosol]. Guanosine transport in via proton symport (periplasm), encoded by WP_044231100.1.
- Guanine [periplasm] + H+ [periplasm] → Guanine [cytosol] + H+ [cytosol]. Guanine transport in via proton symport (periplasm), encoded by WP_021930301.1.
- H2O [periplasm] ⇌ H2O [cytosol]. H2O transport via diffusion (periplasm), encoded by WP_021930380.1 (can also be spontaneous).
- H+ [periplasm] + Hexanoate (n-C6:0) [periplasm] ⇌ H+ [cytosol] + Hexanoate (n-C6:0) [cytosol]. Hexanoate transport via proton symport, reversible (periplasm), no gene assigned.
- H+ [periplasm] + Hypoxanthine [periplasm] → H+ [cytosol] + Hypoxanthine [cytosol]. Hypoxanthine transport in via proton symport (periplasm), encoded by WP_021930301.1.
- H+ [cytosol] + Indole [cytosol] → H+ [periplasm] + Indole [periplasm]. Indole transport via proton symport, irreversible (periplasm), encoded by WP_044224423.1 or WP_044228860.1 or (WP_044228860.1 and WP_044229035.1) or (WP_044228860.1 and WP_044229035.1 and WP_052431588.1).
- H+ [periplasm] + Inosine [periplasm] ⇌ H+ [cytosol] + Inosine [cytosol]. Inosine transport in via proton symport (periplasm), encoded by WP_044231100.1.
- ATP [cytosol] + H2O [cytosol] + KDO(2)-lipid IV(A) [cytosol] → ADP [cytosol] + H+ [cytosol] + Phosphate [cytosol] + KDO(2)-lipid IV(A) [periplasm]. KDO(2)-lipid IV A transport via ABC system (periplasm), encoded by WP_044225137.1 or WP_044230082.1.
- Lactose [cytosol] + H+ [periplasm] → H+ [cytosol] + Lactose [periplasm]. Lactose transport via proton aniport (periplasm), encoded by WP_044225644.1.
- H+ [periplasm] + L-Lyxose [periplasm] → H+ [cytosol] + L-Lyxose [cytosol]. L-Lyxose transport via proton symport (periplasm), encoded by WP_044230127.1.
- Methanol [periplasm] ⇌ Methanol [cytosol]. Methanol reversible transport via diffusion (periplasm), spontaneous (no gene).
- ATP [cytosol] + H2O [cytosol] + Methanesulfonate [periplasm] → ADP [cytosol] + H+ [cytosol] + Methanesulfonate [cytosol] + Phosphate [cytosol]. Methanesulfonate transport via ABC system (periplasm), no gene assigned.
- ATP [cytosol] + H2O [cytosol] + 1,2-didodecanoyl-sn-glycerol 3-phosphate [cytosol] → ADP [cytosol] + H+ [cytosol] + Phosphate [cytosol] + 1,2-didodecanoyl-sn-glycerol 3-phosphate [periplasm]. Phosphatidate transport via ABC system (n-C12:0, periplasm), encoded by WP_044225137.1 or WP_044230082.1.
- ATP [cytosol] + H2O [cytosol] + 1,2-ditetradecanoyl-sn-glycerol 3-phosphate [cytosol] → ADP [cytosol] + H+ [cytosol] + Phosphate [cytosol] + 1,2-ditetradecanoyl-sn-glycerol 3-phosphate [periplasm]. Phosphatidate transport via ABC system (n-C14:0, periplasm), encoded by WP_044225137.1 or WP_044230082.1.
- ATP [cytosol] + H2O [cytosol] + 1,2-dihexadecanoyl-sn-glycerol 3-phosphate [cytosol] → ADP [cytosol] + H+ [cytosol] + Phosphate [cytosol] + 1,2-dihexadecanoyl-sn-glycerol 3-phosphate [periplasm]. Phosphatidate transport via ABC system (n-C16:0, periplasm), encoded by WP_044225137.1 or WP_044230082.1.
- ATP [cytosol] + H2O [cytosol] + 1,2-dihexadec-9-enoyl-sn-glycerol 3-phosphate [cytosol] → ADP [cytosol] + H+ [cytosol] + Phosphate [cytosol] + 1,2-dihexadec-9-enoyl-sn-glycerol 3-phosphate [periplasm]. Phosphatidate transport via ABC system (n-C16:1, periplasm), encoded by WP_044225137.1 or WP_044230082.1.
- ATP [cytosol] + H2O [cytosol] + 1,2-dioctadecanoyl-sn-glycerol 3-phosphate [cytosol] → ADP [cytosol] + H+ [cytosol] + Phosphate [cytosol] + 1,2-dioctadecanoyl-sn-glycerol 3-phosphate [periplasm]. Phosphatidate transport via ABC system (n-C18:0, periplasm), encoded by WP_044225137.1 or WP_044230082.1.
- ATP [cytosol] + H2O [cytosol] + 1,2-dioctadec-11-enoyl-sn-glycerol 3-phosphate [cytosol] → ADP [cytosol] + H+ [cytosol] + Phosphate [cytosol] + 1,2-dioctadec-11-enoyl-sn-glycerol 3-phosphate [periplasm]. Phosphatidate transport via ABC system (n-C18:1, periplasm), encoded by WP_044225137.1 or WP_044230082.1.
- ATP [cytosol] + H2O [cytosol] + Phosphatidylethanolamine (didodecanoyl, n-C12:0) [cytosol] → ADP [cytosol] + H+ [cytosol] + Phosphate [cytosol] + Phosphatidylethanolamine (didodecanoyl, n-C12:0) [periplasm]. Phosphatidylethanolamine transport via ABC system (n-C12:0, periplasm), encoded by WP_044225137.1 or WP_044230082.1.
- ATP [cytosol] + H2O [cytosol] + Phosphatidylethanolamine (ditetradecanoyl, n-C14:0) [cytosol] → ADP [cytosol] + H+ [cytosol] + Phosphate [cytosol] + Phosphatidylethanolamine (ditetradecanoyl, n-C14:0) [periplasm]. Phosphatidylethanolamine transport via ABC system (n-C14:0, periplasm), encoded by WP_044225137.1 or WP_044230082.1.
- ATP [cytosol] + H2O [cytosol] + Phosphatidylethanolamine (ditetradec-7-enoyl, n-C14:1) [cytosol] → ADP [cytosol] + H+ [cytosol] + Phosphate [cytosol] + Phosphatidylethanolamine (ditetradec-7-enoyl, n-C14:1) [periplasm]. Phosphatidylethanolamine transport via ABC system (n-C14:1, periplasm), encoded by WP_044225137.1 or WP_044230082.1.
- ATP [cytosol] + H2O [cytosol] + Phosphatidylethanolamine (dihexadecanoyl, n-C16:0) [cytosol] → ADP [cytosol] + H+ [cytosol] + Phosphate [cytosol] + Phosphatidylethanolamine (dihexadecanoyl, n-C16:0) [periplasm]. Phosphatidylethanolamine transport via ABC system (n-C16:0, periplasm), encoded by WP_044225137.1 or WP_044230082.1.
- ATP [cytosol] + H2O [cytosol] + Phosphatidylethanolamine (dihexadec-9enoyl, n-C16:1) [cytosol] → ADP [cytosol] + H+ [cytosol] + Phosphate [cytosol] + Phosphatidylethanolamine (dihexadec-9enoyl, n-C16:1) [periplasm]. Phosphatidylethanolamine transport via ABC system (n-C16:1, periplasm), encoded by WP_044225137.1 or WP_044230082.1.
- ATP [cytosol] + H2O [cytosol] + Phosphatidylethanolamine (dioctadecanoyl, n-C18:0) [cytosol] → ADP [cytosol] + H+ [cytosol] + Phosphate [cytosol] + Phosphatidylethanolamine (dioctadecanoyl, n-C18:0) [periplasm]. Phosphatidylethanolamine transport via ABC system (n-C18:0, periplasm), encoded by WP_044225137.1 or WP_044230082.1.
- ATP [cytosol] + H2O [cytosol] + Phosphatidylethanolamine (dioctadec-11-enoyl, n-C18:1) [cytosol] → ADP [cytosol] + H+ [cytosol] + Phosphate [cytosol] + Phosphatidylethanolamine (dioctadec-11-enoyl, n-C18:1) [periplasm]. Phosphatidylethanolamine transport via ABC system (n-C18:1, periplasm), encoded by WP_044225137.1 or WP_044230082.1.
- ATP [cytosol] + H2O [cytosol] + Phosphatidylglycerol (didodecanoyl, n-C12:0) [cytosol] → ADP [cytosol] + H+ [cytosol] + Phosphate [cytosol] + Phosphatidylglycerol (didodecanoyl, n-C12:0) [periplasm]. Phosphatidylglycerol transport via ABC system (n-C12:0, periplasm), encoded by WP_044225137.1 or WP_044230082.1.
- ATP [cytosol] + H2O [cytosol] + Phosphatidylglycerol (ditetradecanoyl, n-C14:0) [cytosol] → ADP [cytosol] + H+ [cytosol] + Phosphate [cytosol] + Phosphatidylglycerol (ditetradecanoyl, n-C14:0) [periplasm]. Phosphatidylglycerol transport via ABC system (n-C14:0, periplasm), encoded by WP_044225137.1 or WP_044230082.1.
- ATP [cytosol] + H2O [cytosol] + Phosphatidylglycerol (ditetradec-7-enoyl, n-C14:1) [cytosol] → ADP [cytosol] + H+ [cytosol] + Phosphate [cytosol] + Phosphatidylglycerol (ditetradec-7-enoyl, n-C14:1) [periplasm]. Phosphatidylglycerol transport via ABC system (n-C14:1, periplasm), encoded by WP_044225137.1 or WP_044230082.1.
- ATP [cytosol] + H2O [cytosol] + Phosphatidylglycerol (dihexadecanoyl, n-C16:0) [cytosol] → ADP [cytosol] + H+ [cytosol] + Phosphate [cytosol] + Phosphatidylglycerol (dihexadecanoyl, n-C16:0) [periplasm]. Phosphatidylglycerol transport via ABC system (n-C16:0, periplasm), encoded by WP_044225137.1 or WP_044230082.1.
- ATP [cytosol] + H2O [cytosol] + Phosphatidylglycerol (dihexadec-9-enoyl, n-C16:1) [cytosol] → ADP [cytosol] + H+ [cytosol] + Phosphate [cytosol] + Phosphatidylglycerol (dihexadec-9-enoyl, n-C16:1) [periplasm]. Phosphatidylglycerol transport via ABC system (n-C16:1, periplasm), encoded by WP_044225137.1 or WP_044230082.1.
- ATP [cytosol] + H2O [cytosol] + Phosphatidylglycerol (dioctadecanoyl, n-C18:0) [cytosol] → ADP [cytosol] + H+ [cytosol] + Phosphate [cytosol] + Phosphatidylglycerol (dioctadecanoyl, n-C18:0) [periplasm]. Phosphatidylglycerol transport via ABC system (n-C18:0, periplasm), encoded by WP_044225137.1 or WP_044230082.1.
- ATP [cytosol] + H2O [cytosol] + Phosphatidylglycerol (dioctadec-11-enoyl, n-C18:1) [cytosol] → ADP [cytosol] + H+ [cytosol] + Phosphate [cytosol] + Phosphatidylglycerol (dioctadec-11-enoyl, n-C18:1) [periplasm]. Phosphatidylglycerol transport via ABC system (n-C18:1, periplasm), encoded by WP_044225137.1 or WP_044230082.1.
- ATP [cytosol] + H2O [cytosol] + Phosphatidylglycerophosphate (didodecanoyl, n-C12:0) [cytosol] → ADP [cytosol] + H+ [cytosol] + Phosphate [cytosol] + Phosphatidylglycerophosphate (didodecanoyl, n-C12:0) [periplasm]. Phosphatidylglycerophosphate transport via ABC system (n-C12:0, periplasm), encoded by WP_044225137.1 or WP_044230082.1.
- ATP [cytosol] + H2O [cytosol] + Phosphatidylglycerophosphate (ditetradecanoyl, n-C14:0) [cytosol] → ADP [cytosol] + H+ [cytosol] + Phosphate [cytosol] + Phosphatidylglycerophosphate (ditetradecanoyl, n-C14:0) [periplasm]. Phosphatidylglycerophosphate transport via ABC system (n-C14:0, periplasm), encoded by WP_044225137.1 or WP_044230082.1.
- ATP [cytosol] + H2O [cytosol] + Phosphatidylglycerophosphate (ditetradec-7-enoyl, n-C14:1) [cytosol] → ADP [cytosol] + H+ [cytosol] + Phosphate [cytosol] + Phosphatidylglycerophosphate (ditetradec-7-enoyl, n-C14:1) [periplasm]. Phosphatidylglycerophosphate transport via ABC system (n-C14:1, periplasm), encoded by WP_044225137.1 or WP_044230082.1.
- ATP [cytosol] + H2O [cytosol] + Phosphatidylglycerophosphate (dihexadecanoyl, n-C16:0) [cytosol] → ADP [cytosol] + H+ [cytosol] + Phosphate [cytosol] + Phosphatidylglycerophosphate (dihexadecanoyl, n-C16:0) [periplasm]. Phosphatidylglycerophosphate transport via ABC system (n-C16:0, periplasm), encoded by WP_044225137.1 or WP_044230082.1.
- ATP [cytosol] + H2O [cytosol] + Phosphatidylglycerophosphate (dihexadec-9-enoyl, n-C16:1) [cytosol] → ADP [cytosol] + H+ [cytosol] + Phosphate [cytosol] + Phosphatidylglycerophosphate (dihexadec-9-enoyl, n-C16:1) [periplasm]. Phosphatidylglycerophosphate transport via ABC system (n-C16:1, periplasm), encoded by WP_044225137.1 or WP_044230082.1.
- ATP [cytosol] + H2O [cytosol] + Phosphatidylglycerophosphate (dioctadecanoyl, n-C18:0) [cytosol] → ADP [cytosol] + H+ [cytosol] + Phosphate [cytosol] + Phosphatidylglycerophosphate (dioctadecanoyl, n-C18:0) [periplasm]. Phosphatidylglycerophosphate transport via ABC system (n-C18:0, periplasm), encoded by WP_044225137.1 or WP_044230082.1.
- ATP [cytosol] + H2O [cytosol] + Phosphatidylglycerophosphate (dioctadec-11-enoyl, n-C18:1) [cytosol] → ADP [cytosol] + H+ [cytosol] + Phosphate [cytosol] + Phosphatidylglycerophosphate (dioctadec-11-enoyl, n-C18:1) [periplasm]. Phosphatidylglycerophosphate transport via ABC system (n-C18:1, periplasm), encoded by WP_044225137.1 or WP_044230082.1.
- H2O [cytosol] + Diphosphate [cytosol] → 2 Phosphate [cytosol] + H+ [periplasm]. Inorganic diphosphatase (one proton translocation) (periplasm) (EC 3.6.1.1), encoded by WP_044229478.1.
- Sodium [periplasm] + Propionate (n-C3:0) [periplasm] → Sodium [cytosol] + Propionate (n-C3:0) [cytosol]. Na+/Propionate symporter (periplasm), no gene assigned.
- ATP [cytosol] + H2O [cytosol] + L-Prolinylglycine [periplasm] → ADP [cytosol] + H+ [cytosol] + Phosphate [cytosol] + L-Prolinylglycine [cytosol]. L-Prolinylglycine (Pro-Gly) transport via ABC system (periplasm), no gene assigned.
- ATP [cytosol] + H2O [cytosol] + Putrescine [periplasm] → ADP [cytosol] + H+ [cytosol] + Phosphate [cytosol] + Putrescine [cytosol]. Putrescine transport via ABC system (periplasm) (EC 3.6.3.31), encoded by WP_082002283.1.
- H+ [periplasm] + L-Rhamnose [periplasm] → H+ [cytosol] + L-Rhamnose [cytosol]. L-rhamnose transport via proton symport (periplasm), encoded by WP_044230127.1.
- D-tartrate [periplasm] ⇌ D-tartrate [cytosol]. D Tartrate facilitated transport periplasm, no gene assigned.
- H+ [periplasm] + Thymidine [periplasm] ⇌ H+ [cytosol] + Thymidine [cytosol]. Thymidine transport in via proton symport (periplasm), encoded by WP_044231100.1.
- Urea [periplasm] ⇌ Urea [cytosol]. Urea transport via facilitate diffusion (periplasm), encoded by WP_044228061.1.
- H+ [periplasm] + Uridine [periplasm] ⇌ H+ [cytosol] + Uridine [cytosol]. Uridine transport in via proton symport (periplasm), encoded by WP_044231100.1.
- H+ [periplasm] + Xanthosine [periplasm] ⇌ H+ [cytosol] + Xanthosine [cytosol]. Xanthosine transport via proton symport (periplasm), encoded by WP_044231100.1.
- L-Arabinose [periplasm] + H+ [periplasm] ⇌ L-Arabinose [cytosol] + H+ [cytosol]. L-arabinose transport via proton symport (periplasm), no gene assigned.
- L-Arabinose [cytosol] + H+ [periplasm] → H+ [cytosol] + L-Arabinose [periplasm]. L-arabinose transport via proton antiport (periplasm), encoded by WP_044225644.1.
- ATP [cytosol] + H2O [cytosol] + Chromate [periplasm] → ADP [cytosol] + H+ [cytosol] + Phosphate [cytosol] + Chromate [cytosol]. Chromate transport via ABC system (periplasm), no gene assigned.
- H+ [periplasm] + Chromate [cytosol] → H+ [cytosol] + Chromate [periplasm]. Chromate transport out via proton antiport (cytoplasm to periplasm), encoded by WP_044230222.1 and WP_044230224.1.
- H+ [periplasm] + D Arabinose [periplasm] → H+ [cytosol] + D Arabinose [cytosol]. D-arabinose transport via proton symport (periplasm), no gene assigned.
- H+ [periplasm] + D Arabinose [cytosol] → H+ [cytosol] + D Arabinose [periplasm]. D-arabinose transport via proton antiport (periplasm), encoded by WP_044224485.1 or WP_044225644.1.
- H+ [periplasm] + Melibiose [periplasm] → H+ [cytosol] + Melibiose [cytosol]. Melibiose transport in via symport (periplasm), no gene assigned.
- Melibiose [cytosol] + H+ [periplasm] → H+ [cytosol] + Melibiose [periplasm]. Melibiose transport in via antiport (periplasm), encoded by WP_044225644.1.

Genes: WP_044224459.1, WP_021930301.1, WP_044231100.1, WP_044225644.1, WP_044230222.1, WP_044230224.1, WP_044224485.1, WP_044227738.1, WP_044226614.1, WP_087880327.1, WP_021930380.1, WP_044224423.1, WP_044228860.1, WP_044229035.1, WP_052431588.1, WP_044225137.1, WP_044230082.1, WP_044230127.1, WP_044229478.1, WP_082002283.1, WP_044228061.1